Tetrahydrofolate interconversion in Serendipita vermifera MAFF 305830

Class: One-carbon metabolism. Proteins placed by automatic annotation (unreviewed entries).

Member: methylenetetrahydrofolate dehydrogenase (NADP(+)) (EC 1.5.1.5); formate--tetrahydrofolate ligase (EC 6.3.4.3). Genes: M408DRAFT_8661 (A0A0C3AVD4)
  (6R)-5,10-methylene-5,6,7,8-tetrahydrofolate + NADP(+) = (6R)-5,10-methenyltetrahydrofolate + NADPH [RHEA:22812]
  (6S)-5,6,7,8-tetrahydrofolate + formate + ATP = (6R)-10-formyltetrahydrofolate + ADP + phosphate [RHEA:20221]
Other members. Genes: M408DRAFT_318905 (A0A0C3AHE3), M408DRAFT_73159 (A0A0C3B3U1), M408DRAFT_327801 (A0A0C3BFB8)
